Tricarboxylic acid cycle in Iningainema tapete BLCC-T55

Class: Carbohydrate metabolism. Proteins placed by automatic annotation (unreviewed entries).

Sub-pathway: isocitrate from oxaloacetate
Step 1 of 2: citrate synthase (unknown stereospecificity) (EC 2.3.3.16); citrate (Si)-synthase (EC 2.3.3.1). Genes: ICL16_41410 (A0A8J6XRN1)
  oxaloacetate + acetyl-CoA + H2O = citrate + CoA + H(+) [RHEA:16845]
Step 2 of 2: aconitate hydratase (EC 4.2.1.3); 2-methylisocitrate dehydratase (EC 4.2.1.99). Genes: acnB (ICL16_19085, A0A8J7BXP4)
  citrate = D-threo-isocitrate [RHEA:10336]
  (2S,3R)-3-hydroxybutane-1,2,3-tricarboxylate = 2-methyl-cis-aconitate + H2O [RHEA:17941]
